Organism: Beta vulgaris subsp. vulgaris
Source: MapMan bin assignment (MapMan store resource 534)

SsRNA polymerase (1):
bv2_030230_aisi

Regulatory protein (2):
bv5_124950_xnwy, bv5_124940_kzus

Endoribonuclease (1):
bv8_192570_gzdk

Endoribonuclease (1):
bv4_074820_jchq

DRB4-DRB7.1 dsRNA-binding regulator complex (3):
bv5_109930_mrpd, bv8_192570_gzdk, bv8_192580_zyne

Regulatory protein (1):
bv6_153270_sitd

Stabilization factor (1):
bv4_077580_ghfm

MapMan bin: RNA processing > mRNA silencing > transacting siRNA pathway
Identifier: 16.5.1
Parent bin: RNA processing > mRNA silencing
Child terms with annotated genes: RNA processing > mRNA silencing > transacting siRNA pathway > ssRNA polymerase (RDR6) (1); RNA processing > mRNA silencing > transacting siRNA pathway > regulatory protein (CLSY3/4) (2); RNA processing > mRNA silencing > transacting siRNA pathway > endoribonuclease (DCL4) (1); RNA processing > mRNA silencing > transacting siRNA pathway > endoribonuclease (DCL2) (1); RNA processing > mRNA silencing > transacting siRNA pathway > DRB4-DRB7.1 dsRNA-binding regulator complex (3); RNA processing > mRNA silencing > transacting siRNA pathway > regulatory protein (AGO7) (1); RNA processing > mRNA silencing > transacting siRNA pathway > stabilization factor (SGS3) (1)
